# Steroid biosynthesis - Arachis hypogaea (peanut)
KEGG pathway ahf00100
Organism: Arachis hypogaea (peanut) (Eukaryotes > Plants > Eudicots > Pea family)
Genes are placed on KEGG's reference pathway by orthology. The organism may not use every step.
Class: Metabolism > Lipid metabolism

Phytosterol biosynthesis, squalene 2,3-epoxide => campesterol/sitosterol (module M00917, complete in this genome)
(1) (S)-2,3-Epoxysqualene <=> Cycloartenol (R03200, EC 5.4.99.8). Catalysed by cycloartenol synthase: 112751365, 112751366, 112783770, 112801995, 112801996.
(2) Cycloartenol => 24-Methylidenecycloartanol. Cycloartenol + S-Adenosyl-L-methionine <=> 24-Methylidenecycloartanol + S-Adenosyl-L-homocysteine (R07481, EC 2.1.1.41). Catalysed by sterol 24-C-methyltransferase: 112716746, 112738324, 112783834, 112790500.
(3) 24-Methylidenecycloartanol => 3beta-Hydroxy-4beta,14alpha-dimethyl-9beta,19-cyclo-5alpha-ergost-24(24(1))-en-4alpha-carboxylate. 24-Methylidenecycloartanol + 6 Ferrocytochrome b5 + 3 Oxygen + 6 H+ <=> 3beta-Hydroxy-4beta,14alpha-dimethyl-9beta,19-cyclo-5alpha-ergost-24(24(1))-en-4alpha-carboxylate + 6 Ferricytochrome b5 + 4 H2O (R12377, EC 1.14.18.10). Catalysed by plant 4,4-dimethylsterol C-4alpha-methyl-monooxygenase: 112716478, 112721686, 112783349, 112803654.
(4) 3beta-Hydroxy-4beta,14alpha-dimethyl-9beta,19-cyclo-5alpha-ergost-24(24(1))-en-4alpha-carboxylate => Cycloeucalenone. 3beta-Hydroxy-4beta,14alpha-dimethyl-9beta,19-cyclo-5alpha-ergost-24(24(1))-en-4alpha-carboxylate + NAD+ <=> Cycloeucalenone + NADH + CO2 + H+ (R12371, EC 1.1.1.418). Catalysed by plant 3beta-hydroxysteroid-4alpha-carboxylate 3-dehydrogenase: 112716044, 112716215, 112736795, 112783352, 112783971, 114927374.
(5) Cycloeucalenone => Cycloeucalenol. Reaction R12399. No gene is listed for this step.
(6) Cycloeucalenol <=> Obtusifoliol (R03775, EC 5.5.1.9). Catalysed by cycloeucalenol cycloisomerase: 112708166, 112772166, 112783263.
(7) Obtusifoliol => 4alpha-Methyl-5alpha-ergosta-8,14,24(28)-trien-3beta-ol. Obtusifoliol + 3 [Reduced NADPH---hemoprotein reductase] + 3 Oxygen <=> 4alpha-Methyl-5alpha-ergosta-8,14,24(28)-trien-3beta-ol + Formate + 3 [Oxidized NADPH---hemoprotein reductase] + 4 H2O (R05731, EC 1.14.14.154). Catalysed by sterol 14alpha-demethylase: 112726731, 112735507.
(8) 4alpha-Methyl-5alpha-ergosta-8,14,24(28)-trien-3beta-ol => 4alpha-Methylfecosterol. 4alpha-Methyl-5alpha-ergosta-8,14,24(28)-trien-3beta-ol + NADPH + H+ <=> 4alpha-Methylfecosterol + NADP+ (R07483, EC 1.3.1.70). Catalysed by Delta14-sterol reductase: 112728879, 112743799, 112758972, 112775977, 112797142.
(9) 4alpha-Methylfecosterol <=> 24-Methylenelophenol (R07484, EC 5.3.3.5). Catalysed by cholestenol Delta-isomerase: 112716530, 112782579.
(10) 24-Methylenelophenol => 24-Ethylidenelophenol. S-Adenosyl-L-methionine + 24-Methylenelophenol <=> S-Adenosyl-L-homocysteine + 24-Ethylidenelophenol (R05776, EC 2.1.1.143). Catalysed by 24-methylenesterol C-methyltransferase: 112705672, 112763855.
(11) 24-Ethylidenelophenol => 4alpha-Carboxy-stigmasta-7,24(24(1))-dien-3beta-ol. 24-Ethylidenelophenol + 6 Ferrocytochrome b5 + 3 Oxygen + 6 H+ <=> 4alpha-Carboxy-stigmasta-7,24(24(1))-dien-3beta-ol + 6 Ferricytochrome b5 + 4 H2O (R12379, EC 1.14.18.11). Catalysed by plant 4alpha-monomethylsterol monooxygenase: 112733956, 112750064, 112791831, 112801082.
(12) 4alpha-Carboxy-stigmasta-7,24(24(1))-dien-3beta-ol => Avenastenone. 4alpha-Carboxy-stigmasta-7,24(24(1))-dien-3beta-ol + NAD+ <=> Avenastenone + NADH + CO2 + H+ (R12376, EC 1.1.1.418). Catalysed by plant 3beta-hydroxysteroid-4alpha-carboxylate 3-dehydrogenase: 112716044, 112716215, 112736795, 112783352, 112783971, 114927374.
(13) Avenastenone => Delta7-Avenasterol. Reaction R12401. No gene is listed for this step.
(14) Delta7-Avenasterol => 5-Dehydroavenasterol. Delta7-Avenasterol + 2 Ferrocytochrome b5 + Oxygen + 2 H+ <=> 5-Dehydroavenasterol + 2 Ferricytochrome b5 + 2 H2O (R07486, EC 1.14.19.20). Catalysed by Delta7-sterol 5-desaturase: 112716721, 112740726, 112782995, 112794515.
(15) 5-Dehydroavenasterol <=> Isofucosterol (R07487, EC 1.3.1.21). Catalysed by 7-dehydrocholesterol reductase: 112740793, 112795520.
(16) Isofucosterol => beta-Sitosterol. Isofucosterol + NADPH + H+ <=> beta-Sitosterol + NADP+ (R07488, EC 1.3.1.-). Catalysed by Delta24-sterol reductase: 112737069, 112789026.
(17) From the product of step 9: 24-Methylenelophenol => 3beta-Hydroxyergosta-7,24(24(1))-dien-4alpha-carboxylate. 24-Methylenelophenol + 6 Ferrocytochrome b5 + 3 Oxygen + 6 H+ <=> 3beta-Hydroxyergosta-7,24(24(1))-dien-4alpha-carboxylate + 6 Ferricytochrome b5 + 4 H2O (R12378, EC 1.14.18.11). Catalysed by plant 4alpha-monomethylsterol monooxygenase: 112733956, 112750064, 112791831, 112801082.
(18) 3beta-Hydroxyergosta-7,24(24(1))-dien-4alpha-carboxylate => Episterone. 3beta-Hydroxyergosta-7,24(24(1))-dien-4alpha-carboxylate + NAD+ <=> Episterone + NADH + CO2 + H+ (R12375, EC 1.1.1.418). Catalysed by plant 3beta-hydroxysteroid-4alpha-carboxylate 3-dehydrogenase: 112716044, 112716215, 112736795, 112783352, 112783971, 114927374.
(19) Episterone => Episterol. Reaction R12400. No gene is listed for this step.
(20) Episterol => 5-Dehydroepisterol. Episterol + 2 Ferrocytochrome b5 + Oxygen + 2 H+ <=> 5-Dehydroepisterol + 2 Ferricytochrome b5 + 2 H2O (R07491, EC 1.14.19.20). Catalysed by Delta7-sterol 5-desaturase: 112716721, 112740726, 112782995, 112794515.
(21) 5-Dehydroepisterol <=> 24-Methylenecholesterol (R07492, EC 1.3.1.21). Catalysed by 7-dehydrocholesterol reductase: 112740793, 112795520.
(22) 24-Methylenecholesterol => Campesterol. 24-Methylenecholesterol + NADPH + H+ <=> Campesterol + NADP+ (R07493, EC 1.3.1.-). Catalysed by Delta24-sterol reductase: 112737069, 112789026.

Cholesterol biosynthesis, FPP => cholesterol (module M00101, partly present)
(1) trans,trans-Farnesyl diphosphate => Presqualene diphosphate. 2 trans,trans-Farnesyl diphosphate <=> Diphosphate + Presqualene diphosphate (R00702, EC 2.5.1.21). Catalysed by farnesyl-diphosphate farnesyltransferase: 112703107, 112736932, 112765062, 112789149.
(2) Presqualene diphosphate => Squalene. Presqualene diphosphate + NADPH + H+ <=> Diphosphate + Squalene + NADP+ (R02872, EC 2.5.1.21). Catalysed by farnesyl-diphosphate farnesyltransferase: 112703107, 112736932, 112765062, 112789149.
(3) Squalene => (S)-2,3-Epoxysqualene. Squalene + Oxygen + [Reduced NADPH---hemoprotein reductase] <=> (S)-2,3-Epoxysqualene + [Oxidized NADPH---hemoprotein reductase] + H2O (R02874, EC 1.14.14.17). Catalysed by squalene monooxygenase: 112697714, 112714750, 112728665, 112740944, 112756004, 112785023, 112791341, 112795667.
(4) (S)-2,3-Epoxysqualene => Lanosterol. Reaction R03199. No gene is listed for this step.
(5) Lanosterol => 4,4-Dimethyl-5alpha-cholesta-8,14,24-trien-3beta-ol. Lanosterol + 3 [Reduced NADPH---hemoprotein reductase] + 3 Oxygen <=> 4,4-Dimethyl-5alpha-cholesta-8,14,24-trien-3beta-ol + Formate + 3 [Oxidized NADPH---hemoprotein reductase] + 4 H2O (R05640, EC 1.14.14.154). Catalysed by sterol 14alpha-demethylase: 112726731, 112735507.
(6) 4,4-Dimethyl-5alpha-cholesta-8,14,24-trien-3beta-ol => 14-Demethyllanosterol. 14-Demethyllanosterol + NADP+ <=> 4,4-Dimethyl-5alpha-cholesta-8,14,24-trien-3beta-ol + NADPH + H+ (R05639, EC 1.3.1.70). Catalysed by Delta14-sterol reductase: 112728879, 112743799, 112758972, 112775977, 112797142.
(7) 14-Demethyllanosterol => 4alpha-Methylzymosterol-4-carboxylate. Reaction R07509. No gene is listed for this step.
(8) 4alpha-Methylzymosterol-4-carboxylate => 3-Keto-4-methylzymosterol. Reaction R07494. No gene is listed for this step.
(9) 3-Keto-4-methylzymosterol => 4alpha-Methylzymosterol. Reaction R07495. No gene is listed for this step.
(10) 4alpha-Methylzymosterol => 4alpha-Carboxy-5alpha-cholesta-8,24-dien-3beta-ol. Reaction R12403. No gene is listed for this step.
(11) 4alpha-Carboxy-5alpha-cholesta-8,24-dien-3beta-ol => Zymosterone. Reaction R12404. No gene is listed for this step.
(12) Zymosterone => Zymosterol. Reaction R12405. No gene is listed for this step.
(13) Zymosterol <=> 5alpha-Cholest-8-en-3beta-ol. Zymosterol + NADPH + H+ <=> 5alpha-Cholest-8-en-3beta-ol + NADP+ (R07498, EC 1.3.1.72). Catalysed by Delta24-sterol reductase: 112737069, 112789026.
(14) 5alpha-Cholest-8-en-3beta-ol => Lathosterol. Lathosterol <=> 5alpha-Cholest-8-en-3beta-ol (R03353, EC 5.3.3.5). Catalysed by cholestenol Delta-isomerase: 112716530, 112782579.
(15) Lathosterol => 7-Dehydrocholesterol. Lathosterol + 2 Ferrocytochrome b5 + Oxygen + 2 H+ <=> 7-Dehydrocholesterol + 2 Ferricytochrome b5 + 2 H2O (R07215, EC 1.14.19.20). Catalysed by Delta7-sterol 5-desaturase: 112716721, 112740726, 112782995, 112794515.
(16) 7-Dehydrocholesterol => Cholesterol. Cholesterol + NAD+ <=> 7-Dehydrocholesterol + NADH + H+ (R01451, EC 1.3.1.21). Catalysed by 7-dehydrocholesterol reductase: 112740793, 112795520. Alternatively: Cholesterol + NADP+ <=> 7-Dehydrocholesterol + NADPH + H+ (R01456, EC 1.3.1.21). Catalysed by 7-dehydrocholesterol reductase: 112740793, 112795520.

Further reactions
* Zymosterol => Fecosterol. S-Adenosyl-L-methionine + Zymosterol <=> S-Adenosyl-L-homocysteine + Fecosterol (R04427, EC 2.1.1.41). Catalysed by sterol 24-C-methyltransferase: 112716746, 112738324, 112783834, 112790500.
* beta-Sitosterol => Stigmasterol. beta-Sitosterol + NADPH + H+ + Oxygen <=> Stigmasterol + NADP+ + 2 H2O (R07489, EC 1.14.19.41). Catalysed by sterol 22-desaturase: 112714308, 112782610.
* Episterol => 5,7,24(28)-Ergostatrienol. Episterol + 2 Ferrocytochrome b5 + Oxygen + 2 H+ <=> 5,7,24(28)-Ergostatrienol + 2 Ferricytochrome b5 + 2 H2O (R07505). Catalysed by Delta7-sterol 5-desaturase: 112716721, 112740726, 112782995, 112794515.
* 24-Methylenecholesterol => 24-epi-Campesterol. 24-Methylenecholesterol + NADPH + H+ <=> 24-epi-Campesterol + NADP+ (R11096, EC 1.3.1.-). Catalysed by Delta24-sterol reductase: 112737069, 112789026.
* 24-epi-Campesterol => Brassicasterol. 24-epi-Campesterol + NADPH + H+ + Oxygen <=> Brassicasterol + NADP+ + 2 H2O (R11097, EC 1.14.19.41). Catalysed by sterol 22-desaturase: 112714308, 112782610.
* Lanosterol <=> 24,25-Dihydrolanosterol. Lanosterol + NADPH + H+ <=> 24,25-Dihydrolanosterol + NADP+ (R03689, EC 1.3.1.72). Catalysed by Delta24-sterol reductase: 112737069, 112789026.
* Lanosterol => 4,4-Dimethyl-5alpha-cholesta-8,14,24-trien-3beta-ol. Lanosterol + 6 Reduced ferredoxin + 6 H+ + 3 Oxygen <=> 4,4-Dimethyl-5alpha-cholesta-8,14,24-trien-3beta-ol + Formate + 6 Oxidized ferredoxin + 4 H2O (R12323, EC 1.14.15.36). Catalysed by sterol 14alpha-demethylase: 112726731, 112735507.
* 14-Demethyllanosterol <=> 4,4-Dimethyl-5alpha-cholesta-8-en-3beta-ol. 14-Demethyllanosterol + NADPH + H+ <=> 4,4-Dimethyl-5alpha-cholesta-8-en-3beta-ol + NADP+ (R07499, EC 1.3.1.72). Catalysed by Delta24-sterol reductase: 112737069, 112789026.
* Zymosterol <=> 5alpha-Cholesta-7,24-dien-3beta-ol (R04804, EC 5.3.3.5). Catalysed by cholestenol Delta-isomerase: 112716530, 112782579.
* 7-Dehydrodesmosterol <=> 7-Dehydrocholesterol. 7-Dehydrodesmosterol + NADPH + H+ <=> 7-Dehydrocholesterol + NADP+ (R07507, EC 1.3.1.72). Catalysed by Delta24-sterol reductase: 112737069, 112789026.
* Lathosterol <=> 5alpha-Cholesta-7,24-dien-3beta-ol. Lathosterol + NADP+ <=> 5alpha-Cholesta-7,24-dien-3beta-ol + NADPH + H+ (R05703, EC 1.3.1.72). Catalysed by Delta24-sterol reductase: 112737069, 112789026.
* Cholesterol <=> Desmosterol. Cholesterol + NADP+ <=> Desmosterol + H+ + NADPH (R01457, EC 1.3.1.72). Catalysed by Delta24-sterol reductase: 112737069, 112789026.
* Cholesterol ester => Cholesterol. Cholesterol ester + H2O <=> Cholesterol + Fatty acid (R01462, EC 3.1.1.13). Catalysed by lysosomal acid lipase/cholesteryl ester hydrolase: 112697208, 112697209, 112698261, 112702274, 112711953, 112712728, 112716774, 112740465, 112749452, 112755108, 112755109, 112759154, 112764882, 112775847, 112776159, 112786820, 112794145; TAG lipase / steryl ester hydrolase / phospholipase A2 / LPA acyltransferase: 112695970, 112727567, 112744681, 112755940.

Modules complete in this genome
* Phytosterol biosynthesis, squalene 2,3-epoxide => campesterol/sitosterol (M00917)
